# RNA processing > organelle machinery > pre-mRNA splicing > mitochondrial RNA splicing

Organism: Amborella trichopoda
Source: MapMan bin assignment (PLAZA 5.0)

RNA processing > organelle machinery > pre-mRNA splicing > mitochondrial RNA splicing > group-II intron splicing (19):
ATR0057G041, ATR0064G047, ATR0100G037, ATR0311G003, ATR0315G083, ATR0564G053, ATR0564G068, ATR0564G477, ATR0580G046, ATR0665G386, ATR0665G600, ATR0691G002, ATR0737G079, ATR0796G314, ATR0827G173, ATR0829G190, ATR1091G061, ATR1098G047, ATR1101G023

RNA processing > organelle machinery > pre-mRNA splicing > mitochondrial RNA splicing > splicing factor (RUG3) (1):
- ATR0763G088

RNA processing > organelle machinery > pre-mRNA splicing > mitochondrial RNA splicing > splicing factor (ABO5) (1):
- ATR0751G068

RNA processing > organelle machinery > pre-mRNA splicing > mitochondrial RNA splicing > splicing factor (MTL1) (2):
ATR1089G116, ATR1089G136

RNA processing > organelle machinery > pre-mRNA splicing > mitochondrial RNA splicing > splicing factor (SLO3) (1):
- ATR0580G194

RNA processing > organelle machinery > pre-mRNA splicing > mitochondrial RNA splicing > splicing factor (CFM9) (1):
ATR0824G238

Identifier: 16.11.4.2
Parent bin: RNA processing > organelle machinery > pre-mRNA splicing
Child terms with annotated genes: RNA processing > organelle machinery > pre-mRNA splicing > mitochondrial RNA splicing > group-II intron splicing (19); RNA processing > organelle machinery > pre-mRNA splicing > mitochondrial RNA splicing > splicing factor (RUG3) (1); RNA processing > organelle machinery > pre-mRNA splicing > mitochondrial RNA splicing > splicing factor (ABO5) (1); RNA processing > organelle machinery > pre-mRNA splicing > mitochondrial RNA splicing > splicing factor (MTL1) (2); RNA processing > organelle machinery > pre-mRNA splicing > mitochondrial RNA splicing > splicing factor (SLO3) (1); RNA processing > organelle machinery > pre-mRNA splicing > mitochondrial RNA splicing > splicing factor (CFM9) (1)
